formate assimilation into 5,10-methylenetetrahydrofolate in Pylaiella littoralis
Subsystem of 16bestgem Pylaiella littoralis, a genome-scale metabolic model of Pylaiella littoralis. It holds 3 reactions and 5 genes.

1. Formate:tetrahydrofolate ligase (ADP-forming) (FORMATETHFLIG-RXN)
   a tetrahydrofolate + ATP + formate => an N10-formyltetrahydrofolate + ADP + phosphate  (cytosol)
   Genes: (P_littoralis_Contig304_7_2) or (P_littoralis_Contig62_49_1) or (P_littoralis_Contig57_160_17) or (P_littoralis_Contig293_5_1)

2. 5,10-Methenyltetrahydrofolate 5-hydrolase(decyclizing) (METHENYLTHFCYCLOHYDRO-RXN)
   a 5,10-methenyltetrahydrofolate + H2O <=> an N10-formyltetrahydrofolate + H+  (cytosol)
   Genes: (P_littoralis_Contig62_49_1) or (P_littoralis_Contig304_7_2) or (P_littoralis_Contig293_5_1) or (P_littoralis_Contig57_160_17)

3. 5,10-methylenetetrahydrofolate:NADP+ oxidoreductase (METHYLENETHFDEHYDROG-NADP-RXN)
   a 5,10-methylenetetrahydrofolate + NADP+ <=> a 5,10-methenyltetrahydrofolate + NADPH  (cytosol)
   Genes: (P_littoralis_Contig304_7_2) or (P_littoralis_Contig62_49_1) or (P_littoralis_Contig57_160_17) or (P_littoralis_Contig293_5_1) or (P_littoralis_Contig390_22_2)